Organism: Collinsella intestinalis. Proteins placed by automatic annotation (unreviewed entries).

Member: tRNA (guanine(46)-N(7))-methyltransferase (EC 2.1.1.33). Genes: trmB (DW682_07035, A0A414NEI1)
  guanosine(46) in tRNA + S-adenosyl-L-methionine = N(7)-methylguanosine(46) in tRNA + S-adenosyl-L-homocysteine [RHEA:42708]

Pathway: N(7)-methylguanine-tRNA biosynthesis (trna modification) in Collinsella intestinalis.
